Organism: Tripterygium wilfordii
Source: MapMan bin assignment (PLAZA 5.0)

IMP inner mitochondrial membrane signal peptidase heterodimer (5):
TWI09G0046, TWI38G0943, TWI53G1418, TWI73G0213, TWI77G0126

MPP mitochondrial signal peptidase heterodimer (4):
TWI32G0949 TWI32G1156 TWI63G1768 TWI75G1042

Preprotein processing peptidase (2):
TWI34G0204, TWI56G0626

Mitochondrial intermediate peptidase (1):
TWI23G0886

Preprotein processing peptidase (2):
TWI36G1505, TWI36G1734

Peptid degrading peptidase (1):
TWI79G1596

MapMan bin: Protein modification > targeting peptide maturation > mitochondrion
Identifier: 18.11.2
Parent bin: Protein modification > targeting peptide maturation
Child terms with annotated genes: Protein modification > targeting peptide maturation > mitochondrion > IMP inner mitochondrial membrane signal peptidase heterodimer (5); Protein modification > targeting peptide maturation > mitochondrion > MPP mitochondrial signal peptidase heterodimer (4); Protein modification > targeting peptide maturation > mitochondrion > preprotein processing peptidase (ICP55) (2); Protein modification > targeting peptide maturation > mitochondrion > mitochondrial intermediate peptidase (OCT1/MIP) (1); Protein modification > targeting peptide maturation > mitochondrion > preprotein processing peptidase (ATP23) (2); Protein modification > targeting peptide maturation > mitochondrion > targeting peptid degrading peptidase (PreP) (1)
